Metabolic network bigg_iMM1415 of Mus musculus (Mouse): one group of reactions.

- 3-oxo-5-alpha-steroid 4-dehydrogenase (SR5AR2r): androst-4-ene-3,17-dione + NADPH + H(+) => NADP(+) + 5alpha-androstan-3,17-dione [endoplasmic reticulum]. Genes: Srd5a1 or Srd5a2
- Propanoyl-CoA:(acceptor) 2,3-oxidoreductase (PPCOAOm): propanoyl-CoA + FAD => acryloyl-CoA + FADH2 + 2 H(+) [mitochondrion]. Genes: Acad8 or Acad9 or Acadm or Acads or Acad10 or Acad11 or Acadsb
- 7-dehydrocholesterol reductase (DHCR72r): NADPH + H(+) + 7-dehydrocholesterol => cholesterol + NADP(+) [endoplasmic reticulum]. Genes: Dhcr7
- Aldo-keto reductase family 1, member D1 (delta 4-3-ketosteroid-5-beta-reductase) (AKR1D): NADPH + H(+) + 7alpha-hydroxycholest-4-en-3-one => NADP(+) + 7alpha-hydroxy-5beta-cholestan-3-one [cytoplasm]. Genes: Akr1d1
- Aldo-keto reductase family 1, member D1 (delta 4-3-ketosteroid-5-beta-reductase) (AKR1D2): NADPH + H(+) + 7alpha,12alpha-dihydroxycholest-4-en-3-one => NADP(+) + 7alpha,12alpha-dihydroxy-5beta-cholestan-3-one [cytoplasm]. Genes: Akr1d1
- C-14 sterol reductase (C14STRr): NADPH + H(+) + 4,4-dimethyl-5alpha-cholesta-8,14,24-trien-3beta-ol => NADP(+) + 4,4-dimethyl-5alpha-cholesta-8,24-dien-3beta-ol [endoplasmic reticulum]. Genes: Tm7sf2
- 2-methylacyl-coa dehydrogenase, 2-Methylprop-2-enoyl-CoA forming (ACOAD9m): 2-methylpropanoyl-CoA + FAD => 2-methylpropenoyl-CoA + FADH2 + 2 H(+) [mitochondrion]. Genes: Acad8 or Acadm
- Acyl CoA oxidase hexadecanoyl CoA peroxisomal (ACOAO7p): hexadecanoyl-CoA + O2 => (2E)-hexadecenoyl-CoA + H2O2 [peroxisome]. Genes: Acox1
- Nad(p)h biliverdin reductase (BILIRED): NADPH + H(+) + biliverdin IXalpha => NADP(+) + (4Z,15Z)-bilirubin IXalpha [cytoplasm]. Genes: Blvra or Blvrb
- Isovaleryl-coa dehydrogenase (ACOAD8m): 3-methylbutanoyl-CoA + FAD => 3-methylbut-2-enoyl-CoA + FADH2 + 2 H(+) [mitochondrion]. Genes: Ivd
- Succinate dehydrogenase (SUCD1m): FADH2 + 2 H(+) + fumarate <=> FAD + succinate [mitochondrion]. Genes: Sdhc and Sdhd and Sdha and Sdhb
- Protoporphyrinogen oxidase mitochondrial (PPPGOm): 2 protoporphyrinogen IX + 3 O2 => 2 protoporphyrin IX + 6 H2O [mitochondrion]. Genes: Ppox
- 3-oxo-5-alpha-steroid 4-dehydrogenase (SR5ARr): testosterone + NADPH + H(+) => 17beta-hydroxy-5alpha-androstan-3-one + NADP(+) [endoplasmic reticulum]. Genes: Srd5a1 or Srd5a2
- 2-methylacyl-coa dehydrogenase, trans-2-Methylbut-2-enoyl-CoA forming (ACOAD10m): FAD + (2S)-2-methylbutanoyl-CoA => FADH2 + (2E)-2-methylbut-2-enoyl-CoA + 2 H(+) [mitochondrion]. Genes: Acadm or Acadsb
- Acyl-CoA dehydrogenase (butanoyl-CoA), mitochondrial (ACOAD1fm): butanoyl-CoA + FAD => FADH2 + (2E)-butenoyl-CoA + 2 H(+) [mitochondrion]. Genes: Acad8 or Acad9 or Acadm or Acads or Acad10 or Acad11 or Acadsb
- Glutaryl-CoA dehydrogenase (mitochondria) (GLUTCOADHm): glutaryl-CoA + FAD => FADH2 + (2E)-butenoyl-CoA + CO2 + H(+) [mitochondrion]. Genes: Gcdh
- Dihydrouracil dehydrogenase (NADP) (DURAD): uracil + NADPH + H(+) <=> NADP(+) + 5,6-dihydrouracil [cytoplasm]. Genes: Dpyd
- Dihydrothymin dehydrogenase (NADP) (DURAD2): NADP(+) + 5,6-dihydrothymine <=> thymine + NADPH + H(+) [cytoplasm]. Genes: Dpyd
- Coproporphyrinogen oxidase (O2 required) (CPPPGO): 2 H(+) + O2 + coproporphyrinogen III => 2 CO2 + protoporphyrinogen IX + 2 H2O [cytoplasm]. Genes: Cpox
- 7-dehydrocholesterol reductase (DHCR71r): NADPH + H(+) + 7-dehydrodesmosterol => NADP(+) + desmosterol [endoplasmic reticulum]. Genes: Dhcr7

Group: Oxidoreductases: acting on the CH-CH group of donors (EC 1.3)
